A KEGG organism pathway
Organism: Shigella dysenteriae 1617 (serotype 1) (Prokaryotes > Bacteria > Enterobacteria > Shigella)
Projected from a reference pathway through KEGG orthologs, so not all of it need apply to this organism.

## Reactions
5-Carboxy-2-pentenoyl-CoA => (3S)-3-Hydroxyadipyl-CoA. 5-Carboxy-2-pentenoyl-CoA + H2O <=> (3S)-3-Hydroxyadipyl-CoA (R06942, EC 4.2.1.17). Catalysed by 3-hydroxyacyl-CoA dehydrogenase / enoyl-CoA hydratase / 3-hydroxybutyryl-CoA epimerase: Asd1617_03417; 3-hydroxyacyl-CoA dehydrogenase / enoyl-CoA hydratase / 3-hydroxybutyryl-CoA epimerase / enoyl-CoA isomerase: Asd1617_05122.
(3S)-3-Hydroxyadipyl-CoA => 3-Oxoadipyl-CoA. (3S)-3-Hydroxyadipyl-CoA + NAD+ <=> 3-Oxoadipyl-CoA + NADH + H+ (R06941, EC 1.1.1.35). Catalysed by 3-hydroxyacyl-CoA dehydrogenase / enoyl-CoA hydratase / 3-hydroxybutyryl-CoA epimerase: Asd1617_03417; 3-hydroxyacyl-CoA dehydrogenase / enoyl-CoA hydratase / 3-hydroxybutyryl-CoA epimerase / enoyl-CoA isomerase: Asd1617_05122.

Name of this pathway: Caprolactam degradation - Shigella dysenteriae 1617 (serotype 1)
KEGG pathway sdz00930
Class: Metabolism > Xenobiotics biodegradation and metabolism
